Glycerol degradation via glycerol kinase pathway in Rufibacter ruber

Class: Polyol metabolism. Proteins placed by automatic annotation (unreviewed entries).

Sub-pathway: sn-glycerol 3-phosphate from glycerol
Step 1 of 1: glycerol kinase (EC 2.7.1.30). Genes: glpK (FHS90_001368, A0A839GCL7)
  glycerol + ATP = sn-glycerol 3-phosphate + ADP + H(+) [RHEA:21644]
